Protein lipoylation via endogenous pathway in Antarctobacter heliothermus

Class: Protein modification. Proteins placed by automatic annotation (unreviewed entries).

Sub-pathway: protein N(6)-(lipoyl)lysine from octanoyl-[acyl-carrier-protein]
Step 1 of 2: lipoyl(octanoyl) transferase (EC 2.3.1.181). Genes: lipB (ANTHELSMS3_03973, A0A222E8P7)
  octanoyl-[ACP] + L-lysyl-[protein] = N(6)-octanoyl-L-lysyl-[protein] + holo-[ACP] + H(+) [RHEA:17665]
Step 2 of 2: lipoyl synthase (EC 2.8.1.8). Genes: lipA (ANTHELSMS3_02786, A0A222E666)
  [[Fe-S] cluster scaffold protein carrying a second [4Fe-4S](2+) cluster] + N(6)-octanoyl-L-lysyl-[protein] + 2 oxidized [2Fe-2S]-[ferredoxin] + 2 S-adenosyl-L-methionine + 4 H(+) = [[Fe-S] cluster scaffold protein] + N(6)-[(R)-dihydrolipoyl]-L-lysyl-[protein] + 4 Fe(3+) + 2 hydrogen sulfide + 2 5'-deoxyadenosine + 2 L-methionine + 2 reduced [2Fe-2S]-[ferredoxin] [RHEA:16585]
